# Pyrimidine metabolism - Rahnella inusitata
KEGG pathway riu00240
Organism: Rahnella inusitata (Prokaryotes > Bacteria > Enterobacteria > Rahnella)
Genes are placed on KEGG's reference pathway by orthology. The organism may not use every step.
Class: Metabolism > Nucleotide metabolism

[De novo pyrimidine biosynthesis, glutamine (+ PRPP) => UMP (module M00051, complete in this genome)]
1. L-Glutamine => Carbamoyl phosphate. 2 ATP + L-Glutamine + HCO3- + H2O <=> 2 ADP + Orthophosphate + L-Glutamate + Carbamoyl phosphate (R00575, EC 6.3.5.5). Catalysed by carbamoyl-phosphate synthase large subunit: carB (I2123_20415); carbamoyl-phosphate synthase small subunit: carA (I2123_20420).
2. Carbamoyl phosphate => N-Carbamoyl-L-aspartate. Carbamoyl phosphate + L-Aspartate <=> Orthophosphate + N-Carbamoyl-L-aspartate (R01397, EC 2.1.3.2). Catalysed by aspartate carbamoyltransferase catalytic subunit: pyrB (I2123_21155); aspartate carbamoyltransferase regulatory subunit: pyrI (I2123_21160).
3. N-Carbamoyl-L-aspartate <=> (S)-Dihydroorotate. (S)-Dihydroorotate + H2O <=> N-Carbamoyl-L-aspartate (R01993, EC 3.5.2.3). Catalysed by dihydroorotase: pyrC (I2123_09415), I2123_21490.
4. (S)-Dihydroorotate <=> Orotate. (S)-Dihydroorotate + Quinone <=> Orotate + Hydroquinone (R01868, EC 1.3.5.2). Catalysed by dihydroorotate dehydrogenase: pyrD (I2123_16340).
5. Orotate + 5-Phospho-alpha-D-ribose 1-diphosphate <=> Orotidine 5'-phosphate. Orotidine 5'-phosphate + Diphosphate <=> Orotate + 5-Phospho-alpha-D-ribose 1-diphosphate (R01870, EC 2.4.2.10). Catalysed by orotate phosphoribosyltransferase: pyrE (I2123_01420).
6. Orotidine 5'-phosphate => UMP. Orotidine 5'-phosphate <=> UMP + CO2 (R00965, EC 4.1.1.23). Catalysed by orotidine-5'-phosphate decarboxylase: pyrF (I2123_14485).

[Pyrimidine deoxyribonucleotide biosynthesis, UDP => dTTP (module M00938, complete in this genome)]
1. UDP => dUDP. dUDP + Thioredoxin disulfide + H2O <=> Thioredoxin + UDP (R02018, EC 1.17.4.1). Catalysed by ribonucleoside-diphosphate reductase alpha chain: nrdE (I2123_05830), nrdA (I2123_08450); ribonucleoside-diphosphate reductase beta chain: nrdF (I2123_05825), nrdB (I2123_08445).
2. dUDP <=> dUTP. ATP + dUDP <=> ADP + dUTP (R02331, EC 2.7.4.6). Catalysed by nucleoside-diphosphate kinase: ndk (I2123_07155).
3. dUTP => dUMP. dUTP + H2O <=> dUMP + Diphosphate (R02100, EC 3.6.1.23). Catalysed by dUTP diphosphatase: dut (I2123_01410).
4. dUMP => dTMP. dUMP + 5,10-Methylenetetrahydrofolate <=> Dihydrofolate + dTMP (R02101, EC 2.1.1.45). Catalysed by thymidylate synthase: thyA (I2123_06140).
5. dTMP => dTDP. ATP + dTMP <=> ADP + dTDP (R02094, EC 2.7.4.9). Catalysed by dTMP kinase: I2123_09490.
6. dTDP <=> dTTP. ATP + dTDP <=> ADP + dTTP (R02093, EC 2.7.4.6). Catalysed by nucleoside-diphosphate kinase: ndk.

[Pyrimidine ribonucleotide biosynthesis, UMP => UDP/UTP,CDP/CTP (module M00052, complete in this genome)]
1. UMP <=> UDP. ATP + UMP <=> ADP + UDP (R00158, EC 2.7.4.22). Catalysed by uridylate kinase: pyrH (I2123_06305).
2. UDP <=> UTP. ATP + UDP <=> ADP + UTP (R00156, EC 2.7.4.6). Catalysed by nucleoside-diphosphate kinase: ndk.
3. UTP => CTP. ATP + UTP + Ammonia <=> ADP + Orthophosphate + CTP (R00571, EC 6.3.4.2). Catalysed by CTP synthase: pyrG (I2123_05290). Alternatively: ATP + UTP + L-Glutamine + H2O <=> ADP + Orthophosphate + CTP + L-Glutamate (R00573, EC 6.3.4.2). Catalysed by CTP synthase: pyrG.
4. CTP <=> CDP. ATP + CDP <=> ADP + CTP (R00570, EC 2.7.4.6). Catalysed by nucleoside-diphosphate kinase: ndk.

[Pyrimidine degradation, uracil => 3-hydroxypropanoate (module M00939, complete in this genome)]
1. Uracil => (Z)-3-Ureidoacrylate peracid. Uracil + Reduced FMN + Oxygen <=> (Z)-3-Ureidoacrylate peracid + FMN (R09936, EC 1.14.99.46). Catalysed by pyrimidine oxygenase: rutA (I2123_09145); flavin reductase: rutF (I2123_09120).
2. (Z)-3-Ureidoacrylate peracid => (Z)-3-Peroxyaminoacrylate. (Z)-3-Ureidoacrylate peracid + H2O <=> (Z)-3-Peroxyaminoacrylate + Carbamate (R09947, EC 3.5.1.110). Catalysed by ureidoacrylate peracid hydrolase: rutB (I2123_09140).
3. (Z)-3-Peroxyaminoacrylate <=> Aminoacrylate (R09982). Catalysed by aminoacrylate peracid reductase: rutC (I2123_09135).
4. Aminoacrylate => 3-Oxopropanoate. Aminoacrylate + H2O <=> 3-Oxopropanoate + Ammonia (R09983, EC 3.5.1.-). Catalysed by aminoacrylate hydrolase: rutD (I2123_09130).
5. 3-Oxopropanoate => 3-Hydroxypropanoate. 3-Hydroxypropanoate + NADP+ <=> 3-Oxopropanoate + NADPH + H+ (R09289, EC 1.1.1.-). Catalysed by 3-hydroxypropanoate dehydrogenase: I2123_09125; 3-hydroxy acid dehydrogenase / malonic semialdehyde reductase: ydfG (I2123_12635).

[Deoxyribonucleotide biosynthesis, ADP/GDP/CDP/UDP => dATP/dGTP/dCTP/dUTP (module M00053, complete in this genome)]
1. ADP => dADP. dADP + Thioredoxin disulfide + H2O <=> Thioredoxin + ADP (R02017, EC 1.17.4.1). Catalysed by ribonucleoside-diphosphate reductase alpha chain: nrdE, nrdA; ribonucleoside-diphosphate reductase beta chain: nrdF, nrdB.
2. dADP => dATP. ATP + dADP <=> ADP + dATP (R01137, EC 2.7.4.6). Catalysed by nucleoside-diphosphate kinase: ndk.
3. New starting compound: GDP => dGDP. dGDP + Thioredoxin disulfide + H2O <=> GDP + Thioredoxin (R02019, EC 1.17.4.1). Catalysed by ribonucleoside-diphosphate reductase alpha chain: nrdE, nrdA; ribonucleoside-diphosphate reductase beta chain: nrdF, nrdB.
4. dGDP => dGTP. ATP + dGDP <=> ADP + dGTP (R01857, EC 2.7.4.6). Catalysed by nucleoside-diphosphate kinase: ndk.
5. New starting compound: CDP => dCDP. dCDP + Thioredoxin disulfide + H2O <=> Thioredoxin + CDP (R02024, EC 1.17.4.1). Catalysed by ribonucleoside-diphosphate reductase alpha chain: nrdE, nrdA; ribonucleoside-diphosphate reductase beta chain: nrdF, nrdB.
6. dCDP <=> dCTP. ATP + dCDP <=> ADP + dCTP (R02326, EC 2.7.4.6). Catalysed by nucleoside-diphosphate kinase: ndk.
7. New starting compound: UDP => dUDP. Reaction R02018 (nrdE, nrdA, nrdF, nrdB), as in step 1 of module M00938.
8. dUDP <=> dUTP. Reaction R02331 (ndk), as in step 2 of module M00938.

[Further reactions]
Uracil => UMP. UMP + Diphosphate <=> Uracil + 5-Phospho-alpha-D-ribose 1-diphosphate (R00966, EC 2.4.2.9). Catalysed by uracil phosphoribosyltransferase: upp (I2123_18320).
UMP => Uridine. UMP + H2O <=> Uridine + Orthophosphate (R00963, EC 3.1.3.5). Catalysed by 5'-nucleotidase: I2123_17605; 5'/3'-nucleotidase: surE (I2123_05395).
Uridine => UMP. ATP + Uridine <=> ADP + UMP (R00964, EC 2.7.1.48). Catalysed by uridine kinase: udk (I2123_15060).
UMP => Uracil. UMP + H2O <=> Uracil + D-Ribose 5-phosphate (R12955, EC 3.2.2.10). Catalysed by pyrimidine/purine-5'-nucleotide nucleosidase: I2123_06240.
Uridine => UMP. UTP + Uridine <=> UDP + UMP (R00967). Catalysed by uridine kinase: udk.
Uridine => UMP. GTP + Uridine <=> GDP + UMP (R00968, EC 2.7.1.48). Catalysed by uridine kinase: udk.
Uridine => UMP. ITP + Uridine <=> IDP + UMP (R00970). Catalysed by uridine kinase: udk.
Uridine => Uracil. Uridine + H2O <=> Uracil + D-Ribose (R01080, EC 3.2.2.3). Catalysed by inosine/uridine nucleosidase: I2123_07410.
Uridine <=> Uracil. Uridine + Orthophosphate <=> Uracil + alpha-D-Ribose 1-phosphate (R01876, EC 2.4.2.2, 2.4.2.3). Catalysed by uridine phosphorylase: udp (I2123_00520); purine/pyrimidine-nucleoside phosphorylase: ppnP (I2123_18940).
Uridine => UMP. dGTP + Uridine <=> dGDP + UMP (R01880). Catalysed by uridine kinase: udk.
Uridine => UMP. dTTP + Uridine <=> dTDP + UMP (R02097). Catalysed by uridine kinase: udk.
Uridine => UMP. dCTP + Uridine <=> dCDP + UMP (R02327). Catalysed by uridine kinase: udk.
Uridine => UMP. dUTP + Uridine <=> dUDP + UMP (R02332). Catalysed by uridine kinase: udk.
dUMP => dUDP. ATP + dUMP <=> ADP + dUDP (R02098, EC 2.7.4.9). Catalysed by dTMP kinase: I2123_09490.
dUMP => Deoxyuridine. dUMP + H2O <=> Deoxyuridine + Orthophosphate (R02102, EC 3.1.3.5, 3.1.3.89). Catalysed by 5'-nucleotidase: I2123_17605; 5'/3'-nucleotidase: surE; 5'-nucleotidase: I2123_11955, I2123_15835; 5'-deoxynucleotidase: yfbR (I2123_08305).
Deoxyuridine => dUMP. ATP + Deoxyuridine <=> ADP + dUMP (R02099, EC 2.7.1.21). Catalysed by thymidine kinase: I2123_14685.
Deoxyuridine <=> Uracil. Deoxyuridine + Orthophosphate <=> Uracil + 2-Deoxy-D-ribose 1-phosphate (R02484, EC 2.4.2.3, 2.4.2.4). Catalysed by uridine phosphorylase: udp; thymidine phosphorylase: deoA (I2123_20660).
dTMP => Thymidine. dTMP + H2O <=> Thymidine + Orthophosphate (R01569, EC 3.1.3.5, 3.1.3.89). Catalysed by 5'-nucleotidase: I2123_17605; 5'/3'-nucleotidase: surE; 5'-nucleotidase: I2123_11955, I2123_15835; 5'-deoxynucleotidase: yfbR.
Thymidine => dTMP. ATP + Thymidine <=> ADP + dTMP (R01567, EC 2.7.1.21). Catalysed by thymidine kinase: I2123_14685.
dTMP => Thymine. dTMP + H2O <=> Thymine + 2-Deoxy-D-ribose 1-phosphate (R12956, EC 3.2.2.10). Catalysed by pyrimidine/purine-5'-nucleotide nucleosidase: I2123_06240.
Thymidine <=> Thymine + 2-Deoxy-D-ribose 1-phosphate. Thymidine + Orthophosphate <=> Thymine + 2-Deoxy-D-ribose 1-phosphate (R01570, EC 2.4.2.2, 2.4.2.4). Catalysed by thymidine phosphorylase: deoA; purine/pyrimidine-nucleoside phosphorylase: ppnP.
dTTP => dTMP. dTTP + H2O <=> dTMP + Diphosphate (R11323, EC 3.6.1.9, 3.6.1.-). Catalysed by nucleoside triphosphate diphosphatase: mazG (I2123_05285); nucleoside triphosphate pyrophosphatase: maf (I2123_21595).
Ureidoacrylate => Aminoacrylate + Carbamate. Ureidoacrylate + H2O <=> Aminoacrylate + Carbamate (R09980, EC 3.5.1.110). Catalysed by ureidoacrylate peracid hydrolase: rutB.
UTP => UMP. UTP + H2O <=> UMP + Diphosphate (R00662, EC 3.6.1.9, 3.6.1.-). Catalysed by nucleoside triphosphate diphosphatase: mazG; nucleoside triphosphate pyrophosphatase: maf; UTP pyrophosphatase: I2123_04700.
UTP => dUTP. UTP + Formate <=> dUTP + CO2 + H2O (R11635, EC 1.1.98.6). Catalysed by ribonucleoside-triphosphate reductase (formate): nrdD (I2123_04655).
CTP => CMP. CTP + H2O <=> CMP + Diphosphate (R00515, EC 3.6.1.65, 3.6.1.9, 3.6.1.-). Catalysed by nucleoside triphosphate diphosphatase: mazG; nucleoside triphosphate pyrophosphatase: maf; (d)CTP diphosphatase: I2123_12295.
CMP => Cytosine. CMP + H2O <=> Cytosine + D-Ribose 5-phosphate (R00510, EC 3.2.2.10). Catalysed by pyrimidine/purine-5'-nucleotide nucleosidase: I2123_06240.
Cytosine => Uracil. Cytosine + H2O <=> Uracil + Ammonia (R00974, EC 3.5.4.1). Catalysed by cytosine/creatinine deaminase: I2123_03250.
Cytosine <=> Cytidine. Cytidine + Orthophosphate <=> Cytosine + alpha-D-Ribose 1-phosphate (R02296, EC 2.4.2.2). Catalysed by purine/pyrimidine-nucleoside phosphorylase: ppnP.
Cytidine => CMP. ATP + Cytidine <=> ADP + CMP (R00513, EC 2.7.1.48). Catalysed by uridine kinase: udk.
CMP => Cytidine. CMP + H2O <=> Cytidine + Orthophosphate (R00511, EC 3.1.3.5). Catalysed by 5'-nucleotidase: I2123_17605; 5'/3'-nucleotidase: surE.
Cytidine => CMP. UTP + Cytidine <=> UDP + CMP (R00516). Catalysed by uridine kinase: udk.
CMP <=> CDP. ATP + CMP <=> ADP + CDP (R00512, EC 2.7.4.25). Catalysed by CMP/dCMP kinase: cmk (I2123_16490).
dCTP => dCMP. dCTP + H2O <=> dCMP + Diphosphate (R01668, EC 3.6.1.65). Catalysed by (d)CTP diphosphatase: I2123_12295.
dCMP => Deoxycytidine. dCMP + H2O <=> Deoxycytidine + Orthophosphate (R01664, EC 3.1.3.5, 3.1.3.89). Catalysed by 5'-nucleotidase: I2123_17605; 5'/3'-nucleotidase: surE; 5'-nucleotidase: I2123_11955, I2123_15835; 5'-deoxynucleotidase: yfbR.
dCMP <=> dCDP. ATP + dCMP <=> ADP + dCDP (R01665, EC 2.7.4.25). Catalysed by CMP/dCMP kinase: cmk.
2'-Deoxy-5-hydroxymethylcytidine-5'-diphosphate => 2'-Deoxy-5-hydroxymethylcytidine-5'-triphosphate. 2'-Deoxy-5-hydroxymethylcytidine-5'-diphosphate + ATP <=> 2'-Deoxy-5-hydroxymethylcytidine-5'-triphosphate + ADP (R00139, EC 2.7.4.6). Catalysed by nucleoside-diphosphate kinase: ndk.
Deoxycytidine => Deoxyuridine. Deoxycytidine + H2O <=> Deoxyuridine + Ammonia (R02485, EC 3.5.4.5). Catalysed by cytidine deaminase: cdd (I2123_16715).
dCTP => dUTP. dCTP + H2O <=> dUTP + Ammonia (R02325, EC 3.5.4.13). Catalysed by dCTP deaminase: dcd (I2123_15055).
Cytidine => CMP. GTP + Cytidine <=> GDP + CMP (R00517, EC 2.7.1.48). Catalysed by uridine kinase: udk.
Cytidine => CMP. dATP + Cytidine <=> dADP + CMP (R01548). Catalysed by uridine kinase: udk.
Cytidine => Uridine. Cytidine + H2O <=> Uridine + Ammonia (R01878, EC 3.5.4.5). Catalysed by cytidine deaminase: cdd.
Cytidine => CMP. dGTP + Cytidine <=> dGDP + CMP (R02091). Catalysed by uridine kinase: udk.
Cytidine => CMP. dCTP + Cytidine <=> dCDP + CMP (R02371). Catalysed by uridine kinase: udk.
Cytidine => CMP. dUTP + Cytidine <=> dUDP + CMP (R02372). Catalysed by uridine kinase: udk.
CTP => dCTP. CTP + Formate <=> dCTP + CO2 + H2O (R11636, EC 1.1.98.6). Catalysed by ribonucleoside-triphosphate reductase (formate): nrdD.
5-Methylcytosine => Thymine. 5-Methylcytosine + H2O <=> Thymine + Ammonia (R01411, EC 3.5.4.1). Catalysed by cytosine/creatinine deaminase: I2123_03250.
2',3'-Cyclic UMP => 3'-UMP. 2',3'-Cyclic UMP + H2O <=> 3'-UMP (R03538, EC 3.1.4.16). Catalysed by 2',3'-cyclic-nucleotide 2'-phosphodiesterase / 3'-nucleotidase: I2123_04315.
3'-UMP => Uridine. 3'-UMP + H2O <=> Uridine + Orthophosphate (R01877, EC 3.1.3.6). Catalysed by 2',3'-cyclic-nucleotide 2'-phosphodiesterase / 3'-nucleotidase: I2123_04315; 5'/3'-nucleotidase: surE.
2',3'-Cyclic CMP => 3'-CMP. 2',3'-Cyclic CMP + H2O <=> 3'-CMP (R03929, EC 3.1.4.16). Catalysed by 2',3'-cyclic-nucleotide 2'-phosphodiesterase / 3'-nucleotidase: I2123_04315.
3'-CMP => Cytidine. 3'-CMP + H2O <=> Cytidine + Orthophosphate (R02370, EC 3.1.3.6). Catalysed by 2',3'-cyclic-nucleotide 2'-phosphodiesterase / 3'-nucleotidase: I2123_04315; 5'/3'-nucleotidase: surE.

[Modules complete in this genome]
De novo pyrimidine biosynthesis, glutamine (+ PRPP) => UMP (M00051)
Pyrimidine ribonucleotide biosynthesis, UMP => UDP/UTP,CDP/CTP (M00052)
Deoxyribonucleotide biosynthesis, ADP/GDP/CDP/UDP => dATP/dGTP/dCTP/dUTP (M00053)
Pyrimidine deoxyribonucleotide biosynthesis, UDP => dTTP (M00938)
Pyrimidine degradation, uracil => 3-hydroxypropanoate (M00939)
